A KEGG organism pathway
Organism: Streptantibioticus cattleyicolor NRRL 8057 = DSM 46488 (Prokaryotes > Bacteria > Actinomycetota > Streptantibioticus)
The steps and any description are KEGG's general ones. This genome's genes are matched to them by orthology.

Reaction sequence 1:
Step 1: Sulfate <=> Adenylyl sulfate. ATP + Sulfate <=> Diphosphate + Adenylyl sulfate (R00529, EC 2.7.7.4). Catalysed by sulfate adenylyltransferase subunit 1: SCAT_4725; sulfate adenylyltransferase subunit 2: mmcV (SCAT_4726).
Step 2: Adenylyl sulfate => 3'-Phosphoadenylyl sulfate. ATP + Adenylyl sulfate <=> ADP + 3'-Phosphoadenylyl sulfate (R00509, EC 2.7.1.25). Catalysed by adenylylsulfate kinase: cysC (SCAT_4727).
Step 3: 3'-Phosphoadenylyl sulfate => Sulfite. Thioredoxin + 3'-Phosphoadenylyl sulfate <=> Thioredoxin disulfide + Sulfite + Adenosine 3',5'-bisphosphate (R02021, EC 1.8.4.8). Catalysed by phosphoadenosine phosphosulfate reductase: cysH (SCAT_4728).
Step 4: Sulfite <=> Hydrogen sulfide. Hydrogen sulfide + 6 Oxidized ferredoxin + 3 H2O <=> Sulfite + 6 Reduced ferredoxin + 6 H+ (R00859, EC 1.8.7.1). Catalysed by sulfite reductase (ferredoxin): sir (SCAT_4730).

Further reactions:
* O-Succinyl-L-homoserine + Hydrogen sulfide => Succinate + L-Homocysteine. O-Succinyl-L-homoserine + Hydrogen sulfide <=> L-Homocysteine + Succinate (R01288, EC 2.5.1.48). Catalysed by cystathionine gamma-synthase: mccB (SCAT_3836).
* Methanethiol => Hydrogen sulfide. Methanethiol + Oxygen + H2O <=> Hydrogen sulfide + Formaldehyde + Hydrogen peroxide (R01851, EC 1.8.3.4). Catalysed by methanethiol oxidase: SCAT_4974.
* Thiosulfate => Sulfite. Thiosulfate + Cyanide ion <=> Sulfite + Thiocyanate (R01931, EC 2.8.1.1). Catalysed by thiosulfate/3-mercaptopyruvate sulfurtransferase: cysA (SCAT_2548), cysA (SCAT_2737), sseB (SCAT_4624).
* Alkanesulfonate => Sulfite. Alkanesulfonate + Reduced FMN + Oxygen <=> Aldehyde + FMN + Sulfite + H2O (R07210, EC 1.14.14.5). Catalysed by alkanesulfonate monooxygenase: SCAT_5188.
* Methanesulfonic acid => Sulfite. Methanesulfonic acid + Reduced FMN + Oxygen <=> FMN + Sulfite + H2O + Formaldehyde (R10206, EC 1.14.14.34, 1.14.14.5). Catalysed by alkanesulfonate monooxygenase: SCAT_5188.

Other genes on the map:
* SCAT_4611: ABC transporter, substrate-binding protein [K15553]
* SCAT_4723: putative ABC-type sulfate transporter periplasmic binding protein [K15553]
* SCAT_4610: Binding-protein-dependent transport systems inner membrane component [K15554]
* SCAT_4721: putative transport system integral membrane protein [K15554]
* SCAT_4609: ABC transporter ATP-binding protein [K15555; EC 7.6.2.14]
* ssuB (SCAT_4722): aliphatic sulfonate ABC transporter (ATP-binding protein) [K15555; EC 7.6.2.14]

Name of this pathway: Sulfur metabolism - Streptantibioticus cattleyicolor NRRL 8057 = DSM 46488
KEGG pathway sct00920
Class: Metabolism > Energy metabolism

Sulfur is an essential element for life and the metabolism of organic sulfur compounds plays an important role in the global sulfur cycle. Sulfur occurs in various oxidation states ranging from +6 in sulfate to -2 in sulfide (H2S). Sulfate reduction can occur in both an energy consuming assimilatory pathway and an energy producing dissimilatory pathway. The assimilatory pathway, which is found in a wide range of organisms, produces reduced sulfur compounds for the biosynthesis of S-containing amino acids and does not lead to direct excretion of sulfide. In the dissimilatory pathway, which is restricted to obligatory anaerobic bacterial and archaeal lineages, sulfate (or sulfur) is the terminal electron acceptor of the respiratory chain producing large quantities of inorganic sulfide. Both pathways start from the activation of sulfate by reaction with ATP to form adenylyl sulfate (APS). In the assimilatory pathway APS is converted to 3'-phosphoadenylyl sulfate (PAPS) and then reduced to sulfite, and sulfite is further reduced to sulfide by the assimilatory sulfite reductase. In the dissimilatory pathway APS is directly reduced to sulfite, and sulfite is further reduced to sulfide by the dissimilatory sulfite reductase. The capacity for oxidation of sulfur is quite widespread among bacteria and archaea, comprising phototrophs and chemolithoautotrophs. The SOX (sulfur-oxidation) system is a well-known sulfur oxidation pathway and is found in both photosynthetic and non-photosynthetic sulfur-oxidizing bacteria. Green sulfur bacteria and purple sulfur bacteria carry out anoxygenic photosynthesis with reduced sulfur compounds such as sulfide and elemental sulfur, as well as thiosulfate (in some species with the SOX system), as the electron donor for photoautotrophic growth. In some chemolithoautotrophic sulfur oxidizers (such as Thiobacillus denitrificans), it has been suggested that dissimilatory sulfur reduction enzymes operate in the reverse direction, forming a sulfur oxidation pathway from sulfite to APS and then to sulfate.

Modules complete in this genome:
* Assimilatory sulfate reduction, sulfate => H2S (M00176)
